Organism: Halioglobus maricola. Proteins placed by automatic annotation (unreviewed entries).

Sub-pathway: 2-dehydro-3-deoxy-D-gluconate from pectin
Step 4 of 5: 5-dehydro-4-deoxy-D-glucuronate isomerase (EC 5.3.1.17). Genes: kduI (EY643_07145, A0A5P9NKF4)
  5-dehydro-4-deoxy-D-glucuronate = 3-deoxy-D-glycero-2,5-hexodiulosonate [RHEA:23896]

Pathway: pectin degradation (glycan metabolism) in Halioglobus maricola.
